PpGpp biosynthesis in Stenotrophomonas acidaminiphila

Class: Purine metabolism. Proteins placed by automatic annotation (unreviewed entries).

Sub-pathway: ppGpp from GDP
Step 1 of 1: guanosine-3',5'-bis(diphosphate) 3'-diphosphatase (EC 3.1.7.2). Genes: spoT (AOT14_28330, A0A0S1B2C3)
  guanosine 3',5'-bis(diphosphate) + H2O = GDP + diphosphate + H(+) [RHEA:14253]
